Pathway: Butanoate metabolism - Myotis brandtii (Brandt's bat)
KEGG pathway myb00650
Organism: Myotis brandtii (Brandt's bat) (Eukaryotes > Animals > Mammals > Chiroptera)
Derived from the reference map by orthology, which does not show that the pathway is active here.
Class: Metabolism > Carbohydrate metabolism

## GABA (gamma-Aminobutyrate) shunt (module M00027, complete in this genome)
1) L-Glutamate => 4-Aminobutanoate. L-Glutamate <=> 4-Aminobutanoate + CO2 (R00261, EC 4.1.1.15). Catalysed by glutamate decarboxylase: GAD2 (102241538), GAD1 (102255123).
2) 4-Aminobutanoate <=> Succinate semialdehyde. 4-Aminobutanoate + 2-Oxoglutarate <=> Succinate semialdehyde + L-Glutamate (R01648, EC 2.6.1.19). Catalysed by 4-aminobutyrate aminotransferase / (S)-3-amino-2-methylpropionate transaminase: ABAT (102244436).
3) Succinate semialdehyde => Succinate. Succinate semialdehyde + NAD+ + H2O <=> Succinate + NADH + H+ (R00713, EC 1.2.1.24). Catalysed by succinate-semialdehyde dehydrogenase: ALDH5A1 (102260777).

## Ketone body biosynthesis, acetyl-CoA => acetoacetate/3-hydroxybutyrate/acetone (module M00088, partly present)
1) Acetyl-CoA <=> Acetoacetyl-CoA. 2 Acetyl-CoA <=> CoA + Acetoacetyl-CoA (R00238, EC 2.3.1.9). Catalysed by acetyl-CoA C-acetyltransferase: ACAT1 (102258418), ACAT2 (102261812).
2) Acetoacetyl-CoA + Acetyl-CoA => (S)-3-Hydroxy-3-methylglutaryl-CoA. (S)-3-Hydroxy-3-methylglutaryl-CoA + CoA <=> Acetyl-CoA + H2O + Acetoacetyl-CoA (R01978, EC 2.3.3.10). Catalysed by hydroxymethylglutaryl-CoA synthase: HMGCS2 (102249775), HMGCS1 (102248343).
3) (S)-3-Hydroxy-3-methylglutaryl-CoA => Acetoacetate + Acetyl-CoA. (S)-3-Hydroxy-3-methylglutaryl-CoA <=> Acetyl-CoA + Acetoacetate (R01360, EC 4.1.3.4). Catalysed by hydroxymethylglutaryl-CoA lyase: HMGCL (102254609), HMGCLL1 (102254267).
4) Acetoacetate <=> (R)-3-Hydroxybutanoate. (R)-3-Hydroxybutanoate + NAD+ <=> Acetoacetate + NADH + H+ (R01361, EC 1.1.1.30). Catalysed by 3-hydroxybutyrate dehydrogenase: BDH1 (102253903).
5) From the product of step 3: Acetoacetate => Acetone. Reaction R01366. No gene is listed for this step.

## Further reactions
  Acetoacetate <=> Acetoacetyl-CoA. Succinyl-CoA + Acetoacetate <=> Succinate + Acetoacetyl-CoA (R00410, EC 2.8.3.5). Catalysed by 3-oxoacid CoA-transferase: OXCT2 (102242060), OXCT1 (102254906).
  Acetoacetate => Acetoacetyl-CoA. ATP + Acetoacetate + CoA <=> AMP + Diphosphate + Acetoacetyl-CoA (R01357, EC 6.2.1.16). Catalysed by acetoacetyl-CoA synthetase: AACS (102244924).
  Butanoyl-CoA => Crotonoyl-CoA. Butanoyl-CoA + FAD <=> FADH2 + Crotonoyl-CoA (R01175, EC 1.3.8.1). Catalysed by butyryl-CoA dehydrogenase: ACADS (102250514).
  Butanoic acid => Butanoyl-CoA. ATP + Butanoic acid + CoA <=> AMP + Diphosphate + Butanoyl-CoA (R01176, EC 6.2.1.2). Catalysed by medium-chain acyl-CoA synthetase: 102240990, ACSM3 (102241291), 102259872; medium-chain acyl-CoA ligase / lipoate-activating enzyme: 102260013.
  Crotonoyl-CoA <=> (S)-3-Hydroxybutanoyl-CoA. (S)-3-Hydroxybutanoyl-CoA <=> Crotonoyl-CoA + H2O (R03026, EC 4.2.1.17). Catalysed by enoyl-CoA hydratase: ECHS1 (102259446); enoyl-CoA hydratase / 3-hydroxyacyl-CoA dehydrogenase / 3,2-trans-enoyl-CoA isomerase: EHHADH (102240784); enoyl-CoA hydratase / long-chain 3-hydroxyacyl-CoA dehydrogenase: HADHA (102263028).
  (S)-3-Hydroxybutanoyl-CoA <=> Acetoacetyl-CoA. (S)-3-Hydroxybutanoyl-CoA + NAD+ <=> Acetoacetyl-CoA + NADH + H+ (R01975, EC 1.1.1.35). Catalysed by 3-hydroxyacyl-CoA dehydrogenase: HADH (102256814); enoyl-CoA hydratase / 3-hydroxyacyl-CoA dehydrogenase / 3,2-trans-enoyl-CoA isomerase: EHHADH.
  2-Oxoglutarate => 2-Hydroxyglutarate. 2-Hydroxyglutarate + FAD <=> 2-Oxoglutarate + FADH2 (R03534, EC 1.1.99.2). Catalysed by 2-hydroxyglutarate dehydrogenase: L2HGDH (102238888).

## Compounds on the reference map, across all species
Pyruvate; Acetyl-CoA; L-Glutamate; 2-Oxoglutarate; Succinate; Succinyl-CoA; Fumarate; Methanol; Butanoyl-CoA; Acetoacetate; Acetone; Succinate semialdehyde; Butanoic acid; Acetoacetyl-CoA; 4-Aminobutanoate; (S)-3-Hydroxy-3-methylglutaryl-CoA; (R)-Malate; Diacetyl; (R)-Acetoin; Crotonoyl-CoA; 4-Hydroxybutanoic acid; (R)-3-Hydroxybutanoate; (S)-3-Hydroxybutanoyl-CoA; Maleic acid; Butanal; (S)-Acetoin; Propan-2-ol; Vinylacetyl-CoA; Glutaconyl-1-CoA; Butanoylphosphate; 2-Hydroxyglutarate; (R,R)-Butane-2,3-diol; (S,S)-Butane-2,3-diol; 2-Hydroxyglutaryl-CoA; (R)-3-Hydroxybutanoyl-CoA; (R)-3-((R)-3-Hydroxybutanoyloxy)butanoate; (S)-2-Acetolactate; 1-Butanol; Poly-beta-hydroxybutyrate; 3-Butynoate; 3-Butyn-1-al; 3-Butyn-1-ol; 4-Hydroxybutyryl-CoA; Methyl acetate; meso-2,3-Butanediol; Propane; Butane

## Modules complete in this genome
  GABA (gamma-Aminobutyrate) shunt (M00027)

## Related pathways
  Glycolysis / Gluconeogenesis; Citrate cycle (TCA cycle); Alanine, aspartate and glutamate metabolism; Arginine and proline metabolism; Pyruvate metabolism; Vitamin B6 metabolism
